Organism: Spirodela polyrhiza
Source: PlantRegMap (part 2 of 3)
Method: promoter scan with the factor's binding motif, no further support

Genes with the motif in their promoter, continued:
Spipo17G0037400, Spipo17G0037600, Spipo17G0038000, Spipo17G0038200, Spipo17G0038700, Spipo17G0038800, Spipo17G0039800, Spipo17G0039900, Spipo17G0040500, Spipo17G0042100, Spipo17G0042200, Spipo17G0042500, Spipo17G0043300, Spipo17G0044000, Spipo17G0044500, Spipo17G0044600, Spipo17G0045100, Spipo17G0045200, Spipo17G0045300, Spipo17G0045600, Spipo17G0045700, Spipo17G0046100, Spipo17G0046200, Spipo17G0046300, Spipo17G0046400,
Spipo17G0046700, Spipo17G0046800, Spipo17G0047000, Spipo17G0047300, Spipo17G0047400, Spipo17G0047600, Spipo17G0049300, Spipo17G0049400, Spipo17G0049500, Spipo17G0050300, Spipo17G0050400, Spipo18G0000100, Spipo18G0005100, Spipo18G0006100, Spipo18G0006200, Spipo18G0006600, Spipo18G0006700, Spipo18G0006900, Spipo18G0007100, Spipo18G0007200, Spipo18G0007300, Spipo18G0007800, Spipo18G0008400, Spipo18G0009000, Spipo18G0009300,
Spipo18G0010500, Spipo18G0011100, Spipo18G0011200, Spipo18G0011400, Spipo18G0011600, Spipo18G0011700, Spipo18G0012200, Spipo18G0012300, Spipo18G0012500, Spipo18G0012800, Spipo18G0013700, Spipo18G0013900, Spipo18G0014100, Spipo18G0014600, Spipo18G0014900, Spipo18G0015000, Spipo18G0015800, Spipo18G0016100, Spipo18G0016400, Spipo18G0016800, Spipo18G0017100, Spipo18G0017800, Spipo18G0018500, Spipo18G0018600, Spipo18G0018800,
Spipo18G0018900, Spipo18G0019100, Spipo18G0019200, Spipo18G0019400, Spipo18G0019500, Spipo18G0019600, Spipo18G0019700, Spipo18G0020600, Spipo18G0021600, Spipo18G0022100, Spipo18G0022700, Spipo18G0023500, Spipo18G0023600, Spipo18G0023700, Spipo18G0023800, Spipo18G0024200, Spipo18G0024700, Spipo18G0026000, Spipo18G0026200, Spipo18G0027400, Spipo18G0027600, Spipo18G0027700, Spipo18G0028000, Spipo18G0028200, Spipo18G0028400,
Spipo18G0028600, Spipo18G0029200, Spipo18G0029400, Spipo18G0029500, Spipo18G0029900, Spipo18G0030700, Spipo18G0030800, Spipo18G0031000, Spipo18G0031300, Spipo18G0032000, Spipo18G0032300, Spipo18G0033300, Spipo18G0033400, Spipo18G0033600, Spipo18G0033700, Spipo18G0034000, Spipo18G0034100, Spipo18G0034200, Spipo18G0034300, Spipo18G0034600, Spipo18G0034700, Spipo18G0034800, Spipo18G0034900, Spipo18G0035200, Spipo18G0036100,
Spipo18G0036500, Spipo18G0037500, Spipo18G0038100, Spipo18G0038400, Spipo19G0000100, Spipo19G0000600, Spipo19G0000700, Spipo19G0000900, Spipo19G0001400, Spipo19G0001800, Spipo19G0002000, Spipo19G0002100, Spipo19G0005200, Spipo19G0005300, Spipo19G0005400, Spipo19G0005500, Spipo19G0005900, Spipo19G0006100, Spipo19G0006500, Spipo19G0006600, Spipo19G0006700, Spipo19G0007500, Spipo19G0008100, Spipo19G0008400, Spipo19G0008700,
Spipo19G0009200, Spipo19G0011500, Spipo19G0011700, Spipo19G0012300, Spipo19G0012900, Spipo19G0013000, Spipo19G0013600, Spipo19G0014600, Spipo19G0014800, Spipo19G0015100, Spipo19G0015900, Spipo19G0016100, Spipo19G0016200, Spipo19G0016400, Spipo19G0017400, Spipo19G0018100, Spipo19G0018200, Spipo19G0018700, Spipo19G0019100, Spipo19G0019400, Spipo19G0019500, Spipo19G0019700, Spipo19G0020000, Spipo19G0020200, Spipo19G0020400,
Spipo19G0020600, Spipo19G0020700, Spipo19G0020800, Spipo19G0020900, Spipo19G0021200, Spipo19G0021800, Spipo19G0022700, Spipo19G0024100, Spipo19G0024300, Spipo19G0024400, Spipo19G0024500, Spipo19G0025700, Spipo19G0025800, Spipo19G0026000, Spipo19G0026600, Spipo19G0026900, Spipo19G0027200, Spipo19G0027500, Spipo19G0028600, Spipo19G0029200, Spipo19G0029600, Spipo19G0029900, Spipo19G0030400, Spipo19G0030600, Spipo19G0030800,
Spipo19G0031400, Spipo19G0032200, Spipo19G0032300, Spipo19G0032400, Spipo19G0032800, Spipo19G0033800, Spipo19G0034000, Spipo19G0034200, Spipo19G0034300, Spipo19G0034400, Spipo19G0034700, Spipo19G0035800, Spipo19G0035900, Spipo19G0036500, Spipo19G0037200, Spipo19G0037300, Spipo19G0037600, Spipo19G0038000, Spipo1G0001300, Spipo1G0002100, Spipo1G0002300, Spipo1G0003100, Spipo1G0003300, Spipo1G0003400, Spipo1G0003500,
Spipo1G0004700, Spipo1G0004900, Spipo1G0005500, Spipo1G0005600, Spipo1G0006000, Spipo1G0006200, Spipo1G0006500, Spipo1G0006600, Spipo1G0006700, Spipo1G0007200, Spipo1G0007700, Spipo1G0007900, Spipo1G0008500, Spipo1G0008700, Spipo1G0009500, Spipo1G0009600, Spipo1G0009700, Spipo1G0010300, Spipo1G0010400, Spipo1G0010500, Spipo1G0010700, Spipo1G0011000, Spipo1G0011100, Spipo1G0012200, Spipo1G0012700,
Spipo1G0013000, Spipo1G0013100, Spipo1G0013300, Spipo1G0015000, Spipo1G0015100, Spipo1G0015300, Spipo1G0015400, Spipo1G0015800, Spipo1G0015900, Spipo1G0016000, Spipo1G0016100, Spipo1G0017000, Spipo1G0017100, Spipo1G0017200, Spipo1G0017500, Spipo1G0018100, Spipo1G0018200, Spipo1G0018300, Spipo1G0019100, Spipo1G0019200, Spipo1G0019300, Spipo1G0019400, Spipo1G0019700, Spipo1G0020000, Spipo1G0021100,
Spipo1G0021300, Spipo1G0021500, Spipo1G0021600, Spipo1G0021800, Spipo1G0022000, Spipo1G0022400, Spipo1G0023100, Spipo1G0024200, Spipo1G0024700, Spipo1G0024800, Spipo1G0025400, Spipo1G0025500, Spipo1G0026000, Spipo1G0026700, Spipo1G0026900, Spipo1G0027100, Spipo1G0027400, Spipo1G0027600, Spipo1G0028900, Spipo1G0029000, Spipo1G0029100, Spipo1G0029200, Spipo1G0029800, Spipo1G0029900, Spipo1G0030000,
Spipo1G0030200, Spipo1G0030500, Spipo1G0030700, Spipo1G0031100, Spipo1G0031600, Spipo1G0031800, Spipo1G0032000, Spipo1G0032600, Spipo1G0032900, Spipo1G0034600, Spipo1G0035100, Spipo1G0035600, Spipo1G0036100, Spipo1G0036200, Spipo1G0036500, Spipo1G0036700, Spipo1G0037900, Spipo1G0038800, Spipo1G0038900, Spipo1G0039000, Spipo1G0039100, Spipo1G0039600, Spipo1G0039800, Spipo1G0040100, Spipo1G0040300,
Spipo1G0040400, Spipo1G0040800, Spipo1G0041900, Spipo1G0042600, Spipo1G0042900, Spipo1G0043000, Spipo1G0043300, Spipo1G0043500, Spipo1G0044100, Spipo1G0044200, Spipo1G0044500, Spipo1G0046300, Spipo1G0046400, Spipo1G0046800, Spipo1G0046900, Spipo1G0047500, Spipo1G0047800, Spipo1G0048100, Spipo1G0048400, Spipo1G0050100, Spipo1G0050200, Spipo1G0050600, Spipo1G0050800, Spipo1G0051300, Spipo1G0051400,
Spipo1G0051900, Spipo1G0052800, Spipo1G0053000, Spipo1G0053100, Spipo1G0053600, Spipo1G0054700, Spipo1G0055600, Spipo1G0055700, Spipo1G0056100, Spipo1G0056700, Spipo1G0057500, Spipo1G0058000, Spipo1G0058200, Spipo1G0058900, Spipo1G0059700, Spipo1G0061300, Spipo1G0062000, Spipo1G0062100, Spipo1G0062200, Spipo1G0062600, Spipo1G0062800, Spipo1G0063100, Spipo1G0063400, Spipo1G0063900, Spipo1G0064900,
Spipo1G0065100, Spipo1G0065200, Spipo1G0065400, Spipo1G0066400, Spipo1G0067200, Spipo1G0067300, Spipo1G0067400, Spipo1G0067800, Spipo1G0067900, Spipo1G0068000, Spipo1G0068100, Spipo1G0068200, Spipo1G0068400, Spipo1G0068500, Spipo1G0068700, Spipo1G0068800, Spipo1G0069700, Spipo1G0070100, Spipo1G0070400, Spipo1G0070900, Spipo1G0071400, Spipo1G0071500, Spipo1G0071800, Spipo1G0071900, Spipo1G0072200,
Spipo1G0072300, Spipo1G0072400, Spipo1G0072600, Spipo1G0072700, Spipo1G0073000, Spipo1G0073300, Spipo1G0074400, Spipo1G0074500, Spipo1G0074700, Spipo1G0074800, Spipo1G0075000, Spipo1G0075400, Spipo1G0076100, Spipo1G0076200, Spipo1G0076300, Spipo1G0076500, Spipo1G0076800, Spipo1G0077000, Spipo1G0078400, Spipo1G0079300, Spipo1G0080100, Spipo1G0080600, Spipo1G0081500, Spipo1G0081900, Spipo1G0082000,
Spipo1G0082300, Spipo1G0082600, Spipo1G0082800, Spipo1G0084100, Spipo1G0084200, Spipo1G0084700, Spipo1G0084800, Spipo1G0085300, Spipo1G0085500, Spipo1G0085600, Spipo1G0085700, Spipo1G0085900, Spipo1G0086000, Spipo1G0086200, Spipo1G0086300, Spipo1G0087300, Spipo1G0087600, Spipo1G0087700, Spipo1G0088200, Spipo1G0088400, Spipo1G0088600, Spipo1G0088700, Spipo1G0089400, Spipo1G0089500, Spipo1G0089700,
Spipo1G0089800, Spipo1G0090200, Spipo1G0090300, Spipo1G0090600, Spipo1G0090900, Spipo1G0091800, Spipo1G0092100, Spipo1G0092400, Spipo1G0092500, Spipo1G0092700, Spipo1G0093100, Spipo1G0093200, Spipo1G0093500, Spipo1G0094000, Spipo1G0094100, Spipo1G0094800, Spipo1G0095200, Spipo1G0095400, Spipo1G0096000, Spipo1G0096500, Spipo1G0097300, Spipo1G0097400, Spipo1G0097600, Spipo1G0098500, Spipo1G0098800,
Spipo1G0099000, Spipo1G0099500, Spipo1G0099900, Spipo1G0100000, Spipo1G0100200, Spipo1G0100400, Spipo1G0100700, Spipo1G0100800, Spipo1G0101000, Spipo1G0101300, Spipo1G0102000, Spipo1G0102100, Spipo1G0102400, Spipo1G0102500, Spipo1G0102700, Spipo1G0102800, Spipo1G0102900, Spipo1G0103300, Spipo1G0104100, Spipo1G0104600, Spipo1G0104700, Spipo1G0104800, Spipo1G0105100, Spipo1G0105500, Spipo1G0105700,
Spipo1G0105800, Spipo1G0106300, Spipo1G0106400, Spipo1G0107100, Spipo1G0107200, Spipo1G0107300, Spipo1G0107700, Spipo1G0108200, Spipo1G0108900, Spipo1G0109000, Spipo1G0110200, Spipo1G0110300, Spipo1G0111700, Spipo1G0112000, Spipo1G0112100, Spipo1G0112700, Spipo1G0112900, Spipo1G0113400, Spipo1G0114000, Spipo1G0117000, Spipo1G0117300, Spipo1G0117400, Spipo1G0117600, Spipo1G0117700, Spipo1G0117800,
Spipo1G0119600, Spipo1G0119900, Spipo1G0120700, Spipo1G0120900, Spipo1G0121200, Spipo1G0121300, Spipo1G0121500, Spipo1G0122300, Spipo1G0122900, Spipo1G0123500, Spipo1G0123700, Spipo1G0124100, Spipo1G0124200, Spipo1G0125400, Spipo1G0125800, Spipo1G0126100, Spipo1G0126200, Spipo20G0000600, Spipo20G0000900, Spipo20G0001000, Spipo20G0001100, Spipo20G0003200, Spipo20G0003500, Spipo20G0003900, Spipo20G0004700,
Spipo20G0006800, Spipo20G0006900, Spipo20G0007700, Spipo20G0008200, Spipo20G0008300, Spipo20G0008400, Spipo20G0008500, Spipo20G0008600, Spipo20G0008800, Spipo20G0009000, Spipo20G0009300, Spipo20G0009600, Spipo20G0009700, Spipo20G0009900, Spipo20G0010200, Spipo20G0010300, Spipo20G0010500, Spipo20G0010900, Spipo20G0011000, Spipo20G0011100, Spipo20G0011500, Spipo20G0011600, Spipo20G0011700, Spipo20G0011900, Spipo20G0012000,
Spipo20G0012200, Spipo20G0012300, Spipo20G0012500, Spipo20G0012600, Spipo20G0012700, Spipo20G0012800, Spipo20G0013100, Spipo20G0013900, Spipo20G0014100, Spipo20G0014200, Spipo20G0014300, Spipo20G0014800, Spipo20G0015500, Spipo20G0016900, Spipo20G0017100, Spipo20G0017200, Spipo20G0017400, Spipo20G0018000, Spipo20G0018300, Spipo20G0019300, Spipo20G0019400, Spipo20G0019500, Spipo20G0020000, Spipo20G0020500, Spipo20G0021300,
Spipo20G0021800, Spipo20G0021900, Spipo20G0022300, Spipo20G0022600, Spipo20G0023000, Spipo20G0023100, Spipo20G0023300, Spipo20G0023400, Spipo20G0023500, Spipo20G0023900, Spipo20G0024200, Spipo20G0024300, Spipo20G0024400, Spipo20G0024600, Spipo20G0024700, Spipo20G0025000, Spipo20G0025200, Spipo20G0025400, Spipo20G0025700, Spipo20G0025800, Spipo20G0027500, Spipo20G0027900, Spipo20G0028000, Spipo20G0028100, Spipo20G0028200,
Spipo20G0028400, Spipo20G0028800, Spipo20G0028900, Spipo20G0029300, Spipo20G0029400, Spipo20G0029800, Spipo20G0030000, Spipo20G0030300, Spipo20G0032800, Spipo20G0033200, Spipo20G0033600, Spipo20G0033900, Spipo20G0034000, Spipo20G0034100, Spipo20G0034300, Spipo20G0034500, Spipo20G0034600, Spipo20G0034800, Spipo20G0034900, Spipo20G0035100, Spipo20G0035700, Spipo20G0035800, Spipo20G0035900, Spipo20G0036000, Spipo20G0036100,
Spipo20G0036200, Spipo20G0036300, Spipo20G0036700, Spipo20G0037200, Spipo20G0037300, Spipo20G0037500, Spipo21G0000500, Spipo21G0000900, Spipo21G0001100, Spipo21G0001300, Spipo21G0001600, Spipo21G0001900, Spipo21G0002200, Spipo21G0003400, Spipo21G0003700, Spipo21G0004200, Spipo21G0004300, Spipo21G0004400, Spipo21G0005000, Spipo21G0005300, Spipo21G0006000, Spipo21G0007400, Spipo21G0007500, Spipo21G0007600, Spipo21G0007900,
Spipo21G0008200, Spipo21G0009000, Spipo21G0009400, Spipo21G0009700, Spipo21G0009900, Spipo21G0010800, Spipo21G0012600, Spipo21G0013400, Spipo21G0014600, Spipo21G0014700, Spipo21G0014900, Spipo21G0015200, Spipo21G0015500, Spipo21G0015700, Spipo21G0015900, Spipo21G0016000, Spipo21G0016200, Spipo21G0017500, Spipo21G0017700, Spipo21G0017800, Spipo21G0018100, Spipo21G0018400, Spipo21G0019800, Spipo21G0020500, Spipo21G0020800,
Spipo21G0021200, Spipo21G0021300, Spipo21G0021500, Spipo21G0022700, Spipo21G0023200, Spipo21G0023400, Spipo21G0023600, Spipo21G0023700, Spipo21G0024800, Spipo21G0025100, Spipo21G0025500, Spipo21G0025700, Spipo21G0025900, Spipo21G0026000, Spipo21G0026500, Spipo21G0027000, Spipo21G0027300, Spipo21G0027400, Spipo21G0028100, Spipo21G0028500, Spipo21G0028600, Spipo21G0029000, Spipo21G0030600, Spipo21G0031500, Spipo21G0032000,
Spipo21G0033000, Spipo21G0033500, Spipo21G0033600, Spipo21G0034100, Spipo21G0034500, Spipo21G0034700, Spipo21G0035200, Spipo21G0035400, Spipo21G0035700, Spipo21G0038100, Spipo21G0039100, Spipo21G0039700, Spipo21G0041200, Spipo21G0042900, Spipo21G0043000, Spipo21G0043400, Spipo21G0043500, Spipo22G0000200, Spipo22G0000400, Spipo22G0000500, Spipo22G0001000, Spipo22G0001200, Spipo22G0001300, Spipo22G0001400, Spipo22G0001800,
Spipo22G0002000, Spipo22G0002300, Spipo22G0002600, Spipo22G0002900, Spipo22G0003200, Spipo22G0003800, Spipo22G0004000, Spipo22G0004100, Spipo22G0004200, Spipo22G0004300, Spipo22G0004600, Spipo22G0005100, Spipo22G0005400, Spipo22G0005500, Spipo22G0005600, Spipo22G0005700, Spipo22G0006400, Spipo22G0006500, Spipo22G0007100, Spipo22G0007400, Spipo22G0007800, Spipo22G0007900, Spipo22G0008200, Spipo22G0008300, Spipo22G0008500,
Spipo22G0008900, Spipo22G0009100, Spipo22G0010100, Spipo22G0010300, Spipo22G0010800, Spipo22G0010900, Spipo22G0011100, Spipo22G0011300, Spipo22G0011700, Spipo22G0011800, Spipo22G0012200, Spipo22G0012300, Spipo22G0012400, Spipo22G0012500, Spipo22G0012600, Spipo22G0012800, Spipo22G0012900, Spipo22G0013000, Spipo22G0013200, Spipo22G0013700, Spipo22G0013800, Spipo22G0014500, Spipo22G0014700, Spipo22G0014800, Spipo22G0014900,
Spipo22G0015200, Spipo22G0015300, Spipo22G0015700, Spipo22G0016400, Spipo22G0016900, Spipo22G0017400, Spipo22G0017500, Spipo22G0017600, Spipo22G0017800, Spipo22G0018800, Spipo22G0020100, Spipo22G0021400, Spipo22G0022300, Spipo22G0022400, Spipo22G0024100, Spipo22G0024400, Spipo22G0024500, Spipo22G0024800, Spipo22G0024900, Spipo22G0025000, Spipo22G0026300, Spipo22G0026500, Spipo22G0026700, Spipo22G0026900, Spipo22G0027100,
Spipo22G0027300, Spipo22G0027700, Spipo22G0027800, Spipo22G0027900, Spipo22G0028400, Spipo22G0028700, Spipo22G0029200, Spipo22G0029400, Spipo22G0030100, Spipo22G0030600, Spipo22G0031000, Spipo22G0031700, Spipo22G0032400, Spipo22G0032600, Spipo22G0032700, Spipo22G0032800, Spipo22G0034500, Spipo22G0034600, Spipo22G0035000, Spipo22G0035100, Spipo22G0035200, Spipo22G0035300, Spipo22G0035700, Spipo22G0036400, Spipo22G0036700,
Spipo22G0037700, Spipo22G0038100, Spipo22G0038200, Spipo22G0038300, Spipo22G0038600, Spipo22G0038700, Spipo22G0038900, Spipo22G0039000, Spipo22G0039400, Spipo22G0039500, Spipo22G0039900, Spipo22G0040000, Spipo22G0040300, Spipo22G0040500, Spipo22G0040600, Spipo22G0040800, Spipo22G0041100, Spipo22G0041700, Spipo22G0041900, Spipo22G0042000, Spipo22G0042200, Spipo22G0042300, Spipo22G0042600, Spipo22G0043100, Spipo22G0043400,
Spipo22G0043700, Spipo22G0044000, Spipo22G0044100, Spipo22G0044500, Spipo22G0044800, Spipo23G0001000, Spipo23G0001100, Spipo23G0001200, Spipo23G0001300, Spipo23G0001400, Spipo23G0001700, Spipo23G0002100, Spipo23G0002400, Spipo23G0002600, Spipo23G0002700, Spipo23G0002800, Spipo23G0002900, Spipo23G0003300, Spipo23G0003900, Spipo23G0004100, Spipo23G0005900, Spipo23G0006100, Spipo23G0006700, Spipo23G0007500, Spipo23G0007600,
Spipo23G0007900, Spipo23G0008100, Spipo23G0009400, Spipo23G0010200, Spipo23G0010800, Spipo23G0011200, Spipo23G0011900, Spipo23G0012200, Spipo23G0012900, Spipo23G0013000, Spipo23G0013400, Spipo23G0013500, Spipo23G0014500, Spipo23G0014700, Spipo23G0015000, Spipo23G0015200, Spipo23G0016600, Spipo23G0016800, Spipo23G0017100, Spipo23G0017300, Spipo23G0017400, Spipo23G0017500, Spipo23G0017600, Spipo23G0017800, Spipo23G0018100,
Spipo23G0018300, Spipo23G0018500, Spipo23G0018600, Spipo23G0019200, Spipo23G0019400, Spipo23G0019600, Spipo23G0019700, Spipo23G0019800, Spipo23G0019900, Spipo23G0020200, Spipo23G0021200, Spipo23G0021400, Spipo23G0021800, Spipo23G0022600, Spipo23G0022900, Spipo23G0023100, Spipo23G0024100, Spipo23G0024400, Spipo23G0024600, Spipo23G0024700, Spipo23G0024800, Spipo23G0025100, Spipo23G0026300, Spipo23G0026500, Spipo23G0026600,
Spipo23G0026700, Spipo23G0026800, Spipo23G0027300, Spipo23G0028200, Spipo23G0028600, Spipo23G0029500, Spipo23G0029800, Spipo23G0029900, Spipo23G0030200, Spipo23G0030600, Spipo23G0031000, Spipo23G0031100, Spipo23G0031400, Spipo23G0031600, Spipo23G0031900, Spipo23G0032000, Spipo23G0032100, Spipo23G0033400, Spipo23G0034100, Spipo23G0034300, Spipo23G0034400, Spipo23G0034800, Spipo23G0034900, Spipo23G0035200, Spipo23G0035300,
Spipo23G0035400, Spipo23G0035600, Spipo23G0036000, Spipo23G0036100, Spipo23G0036200, Spipo23G0037000, Spipo23G0037300, Spipo23G0037800, Spipo23G0038100, Spipo23G0038400, Spipo23G0039000, Spipo23G0039300, Spipo23G0039400, Spipo23G0039600, Spipo23G0039800, Spipo23G0041000, Spipo23G0041300, Spipo23G0042000, Spipo23G0042300, Spipo23G0042500, Spipo23G0043600, Spipo23G0044400, Spipo24G0000300, Spipo24G0000400, Spipo24G0000600,
Spipo24G0000800, Spipo24G0000900, Spipo24G0001200, Spipo24G0001300, Spipo24G0001500, Spipo24G0002500, Spipo24G0002800, Spipo24G0003000, Spipo24G0003300, Spipo24G0003700, Spipo24G0004800, Spipo24G0004900, Spipo24G0005200, Spipo24G0005300, Spipo24G0005400, Spipo24G0005700, Spipo24G0005900, Spipo24G0006200, Spipo24G0006500, Spipo24G0006600, Spipo24G0007500, Spipo24G0007600, Spipo24G0007700, Spipo24G0008400, Spipo24G0008900,
Spipo24G0009200, Spipo24G0010200, Spipo24G0011100, Spipo24G0011200, Spipo24G0011300, Spipo24G0011800, Spipo24G0012700, Spipo24G0012900, Spipo24G0013000, Spipo24G0013100, Spipo24G0013400, Spipo24G0014700, Spipo24G0015100, Spipo24G0016500, Spipo24G0016700, Spipo24G0016800, Spipo24G0017800, Spipo24G0018000, Spipo24G0018400, Spipo24G0019500, Spipo24G0019600, Spipo24G0020000, Spipo24G0020200, Spipo24G0020500, Spipo24G0021100,
Spipo24G0021900, Spipo24G0022400, Spipo24G0023700, Spipo24G0023900, Spipo24G0024300, Spipo24G0024600, Spipo24G0025000, Spipo24G0025300, Spipo24G0025400, Spipo24G0025500, Spipo24G0025900, Spipo24G0026700, Spipo24G0026800, Spipo24G0027300, Spipo24G0027900, Spipo24G0028000, Spipo24G0029600, Spipo24G0030100, Spipo24G0030200, Spipo24G0030300, Spipo24G0030900, Spipo24G0031200, Spipo24G0031700, Spipo24G0032000, Spipo24G0032100,
Spipo25G0000400, Spipo25G0000800, Spipo25G0001100, Spipo25G0001200, Spipo25G0001300, Spipo25G0001400, Spipo25G0001700, Spipo25G0003500, Spipo25G0004300, Spipo25G0005300, Spipo25G0005400, Spipo25G0005500, Spipo25G0006200, Spipo25G0006300, Spipo25G0006500, Spipo25G0007700, Spipo25G0008400, Spipo25G0009100, Spipo25G0009200, Spipo25G0009700, Spipo25G0010200, Spipo25G0010700, Spipo25G0010800, Spipo25G0011000, Spipo25G0011300,
Spipo25G0011800, Spipo25G0013200, Spipo25G0013500, Spipo25G0014100, Spipo25G0014400, Spipo25G0014600, Spipo25G0014700, Spipo25G0015300, Spipo25G0015800, Spipo25G0016700, Spipo25G0017000, Spipo25G0017100, Spipo25G0017400, Spipo25G0017600, Spipo25G0017700, Spipo25G0018400, Spipo25G0019000, Spipo26G0000600, Spipo26G0003900, Spipo26G0004100, Spipo26G0004800, Spipo26G0004900, Spipo26G0005000, Spipo26G0005100, Spipo26G0007000,
Spipo26G0007100, Spipo26G0007200, Spipo26G0008500, Spipo26G0009800, Spipo26G0010100, Spipo26G0010400, Spipo26G0010700, Spipo26G0011100, Spipo26G0011800, Spipo26G0012000, Spipo26G0012200, Spipo26G0012300, Spipo26G0013500, Spipo26G0014100, Spipo26G0014400, Spipo26G0014800, Spipo26G0015600, Spipo26G0015700, Spipo26G0016200, Spipo26G0016300, Spipo26G0016800, Spipo26G0017000, Spipo26G0017300, Spipo26G0017400, Spipo26G0019900,
Spipo26G0021400, Spipo26G0021500, Spipo26G0021800, Spipo26G0022800, Spipo26G0023000, Spipo26G0023100, Spipo26G0023700, Spipo26G0024100, Spipo26G0024300, Spipo26G0025400, Spipo26G0025600, Spipo26G0026300, Spipo26G0027000, Spipo26G0027100, Spipo26G0027400, Spipo26G0028000, Spipo26G0028100, Spipo26G0028700, Spipo26G0028800, Spipo26G0028900, Spipo26G0029100, Spipo26G0029700, Spipo26G0030000, Spipo27G0002900, Spipo27G0003200,
Spipo27G0003800, Spipo27G0004100, Spipo27G0004400, Spipo27G0005800, Spipo27G0005900, Spipo27G0006800, Spipo27G0006900, Spipo27G0007600, Spipo27G0007800, Spipo27G0008000, Spipo27G0008400, Spipo27G0008600, Spipo27G0009100, Spipo27G0009200, Spipo27G0009400, Spipo27G0009500, Spipo27G0009800, Spipo27G0010300, Spipo27G0010400, Spipo27G0012200, Spipo27G0012400, Spipo27G0012700, Spipo27G0013200, Spipo27G0014200, Spipo27G0015000,
Spipo27G0015100, Spipo27G0015600, Spipo27G0017100, Spipo27G0017200, Spipo27G0017500, Spipo27G0017600, Spipo27G0017900, Spipo27G0018100, Spipo27G0018200, Spipo27G0018700, Spipo27G0019400, Spipo27G0019500, Spipo27G0019600, Spipo27G0019900, Spipo27G0020000, Spipo27G0020200, Spipo27G0020800, Spipo27G0020900, Spipo27G0021300, Spipo27G0021500, Spipo28G0000900, Spipo28G0001100, Spipo28G0001200, Spipo28G0001600, Spipo28G0001900,
Spipo28G0003000, Spipo28G0003500, Spipo28G0004400, Spipo28G0004600, Spipo28G0004700, Spipo28G0005800, Spipo28G0007700, Spipo28G0007800, Spipo28G0008300, Spipo28G0008700, Spipo28G0008800, Spipo28G0009700, Spipo28G0009800, Spipo28G0010000, Spipo28G0010400, Spipo28G0010600, Spipo28G0010900, Spipo28G0011100, Spipo28G0011300, Spipo28G0011400, Spipo28G0012200, Spipo28G0012300, Spipo28G0012500, Spipo28G0013000, Spipo28G0013100,
Spipo28G0013200, Spipo28G0013700, Spipo28G0013800, Spipo28G0014000, Spipo28G0014100, Spipo28G0014300, Spipo28G0014400, Spipo28G0014600, Spipo28G0014700, Spipo28G0014800, Spipo28G0014900, Spipo28G0015000, Spipo28G0016500, Spipo28G0016900, Spipo28G0017500, Spipo28G0017600, Spipo28G0017700, Spipo28G0017900, Spipo28G0018600, Spipo28G0018700, Spipo28G0019700, Spipo28G0020000, Spipo28G0020200, Spipo28G0020300, Spipo28G0020500,
Spipo28G0020600, Spipo28G0021100, Spipo28G0021700, Spipo28G0022500, Spipo28G0023200, Spipo28G0024800, Spipo28G0025000, Spipo28G0025100, Spipo28G0025400, Spipo28G0025500, Spipo28G0025700, Spipo28G0026500, Spipo29G0000100, Spipo29G0000700, Spipo29G0001700, Spipo29G0001800, Spipo29G0002100, Spipo29G0002200, Spipo29G0003200, Spipo29G0003300, Spipo29G0003400, Spipo29G0003600, Spipo29G0003700, Spipo29G0003800, Spipo29G0004500,
Spipo29G0004700, Spipo29G0004900, Spipo29G0005100, Spipo29G0005200, Spipo29G0005400, Spipo29G0007700, Spipo29G0008000, Spipo29G0009700, Spipo29G0010000, Spipo29G0010100, Spipo29G0010500, Spipo29G0011000, Spipo29G0011800, Spipo29G0012800, Spipo29G0012900, Spipo29G0013000, Spipo29G0014100, Spipo29G0014400, Spipo29G0014900, Spipo29G0015200, Spipo29G0015400, Spipo29G0015600, Spipo29G0015700, Spipo29G0015900, Spipo29G0016300,
Spipo29G0016500, Spipo29G0017400, Spipo29G0018200, Spipo29G0018900, Spipo29G0019500, Spipo29G0019600, Spipo29G0019900, Spipo29G0020000, Spipo29G0020300, Spipo29G0020500, Spipo29G0020800, Spipo29G0021500, Spipo29G0022100, Spipo29G0022500, Spipo29G0022600, Spipo29G0023500, Spipo29G0023900, Spipo29G0024000, Spipo29G0024300, Spipo29G0024700, Spipo29G0024800, Spipo29G0024900, Spipo29G0025200, Spipo29G0025400, Spipo29G0025600,
Spipo29G0025700, Spipo29G0026000, Spipo29G0026200, Spipo29G0027100, Spipo29G0027200, Spipo29G0028200, Spipo29G0028700, Spipo29G0028800, Spipo29G0028900, Spipo2G0000900, Spipo2G0001000, Spipo2G0001300, Spipo2G0001400, Spipo2G0002100, Spipo2G0002200, Spipo2G0002800, Spipo2G0003100, Spipo2G0003200, Spipo2G0003800, Spipo2G0004600, Spipo2G0004900, Spipo2G0005000, Spipo2G0005100, Spipo2G0005300, Spipo2G0005400,
Spipo2G0006700, Spipo2G0008300, Spipo2G0010100, Spipo2G0010900, Spipo2G0011000, Spipo2G0011100, Spipo2G0011400, Spipo2G0011500, Spipo2G0011800, Spipo2G0012000, Spipo2G0013000, Spipo2G0013100, Spipo2G0013400, Spipo2G0016300, Spipo2G0017400, Spipo2G0017700, Spipo2G0018200, Spipo2G0018600, Spipo2G0018700, Spipo2G0018800, Spipo2G0019700, Spipo2G0020100, Spipo2G0020800, Spipo2G0020900, Spipo2G0021300,
Spipo2G0021400, Spipo2G0022900, Spipo2G0023000, Spipo2G0023200, Spipo2G0024300, Spipo2G0025400, Spipo2G0025600, Spipo2G0029100, Spipo2G0029200, Spipo2G0029300, Spipo2G0029500, Spipo2G0030700, Spipo2G0030800, Spipo2G0031500, Spipo2G0031700, Spipo2G0032200, Spipo2G0032300, Spipo2G0033000, Spipo2G0034000, Spipo2G0034100, Spipo2G0034800, Spipo2G0034900, Spipo2G0035100, Spipo2G0035300, Spipo2G0035500,
Spipo2G0035700, Spipo2G0035800, Spipo2G0036000, Spipo2G0036300, Spipo2G0037000, Spipo2G0037200, Spipo2G0037600, Spipo2G0038100, Spipo2G0038200, Spipo2G0038300, Spipo2G0039100, Spipo2G0039400, Spipo2G0039800, Spipo2G0040500, Spipo2G0040600, Spipo2G0042100, Spipo2G0042400, Spipo2G0042600, Spipo2G0042900, Spipo2G0043000, Spipo2G0043200, Spipo2G0043500, Spipo2G0043600, Spipo2G0044200, Spipo2G0044600,
Spipo2G0044700, Spipo2G0044800, Spipo2G0044900, Spipo2G0045000, Spipo2G0045500, Spipo2G0045600, Spipo2G0045700, Spipo2G0045900, Spipo2G0046400, Spipo2G0047100, Spipo2G0047500, Spipo2G0047800, Spipo2G0048100, Spipo2G0048400, Spipo2G0048600, Spipo2G0048700, Spipo2G0049000, Spipo2G0049100, Spipo2G0049300, Spipo2G0049700, Spipo2G0049900, Spipo2G0050000, Spipo2G0050100, Spipo2G0050400, Spipo2G0050600,
Spipo2G0050900, Spipo2G0051200, Spipo2G0052200, Spipo2G0055100, Spipo2G0055600, Spipo2G0055800, Spipo2G0056900, Spipo2G0057400, Spipo2G0057500, Spipo2G0057600, Spipo2G0057700, Spipo2G0057800, Spipo2G0058300, Spipo2G0058400, Spipo2G0058500, Spipo2G0058900, Spipo2G0059000, Spipo2G0059500, Spipo2G0060000, Spipo2G0060200, Spipo2G0060400, Spipo2G0061200, Spipo2G0061600, Spipo2G0061800, Spipo2G0062100,
Spipo2G0062500, Spipo2G0062900, Spipo2G0063100, Spipo2G0063200, Spipo2G0063900, Spipo2G0064600, Spipo2G0064700, Spipo2G0064800, Spipo2G0065000, Spipo2G0065600, Spipo2G0066100, Spipo2G0066300, Spipo2G0067000, Spipo2G0067100, Spipo2G0067400, Spipo2G0068000, Spipo2G0068900, Spipo2G0069300, Spipo2G0069800, Spipo2G0069900, Spipo2G0070200, Spipo2G0070500, Spipo2G0071000, Spipo2G0071700, Spipo2G0072100,
Spipo2G0072300, Spipo2G0072500, Spipo2G0073300, Spipo2G0074700, Spipo2G0075600, Spipo2G0075700, Spipo2G0075900, Spipo2G0076800, Spipo2G0076900, Spipo2G0077000, Spipo2G0077500, Spipo2G0078000, Spipo2G0078900, Spipo2G0079500, Spipo2G0079600, Spipo2G0080000, Spipo2G0080100, Spipo2G0080300, Spipo2G0082300, Spipo2G0082800, Spipo2G0082900, Spipo2G0084400, Spipo2G0084600, Spipo2G0085100, Spipo2G0085300,
Spipo2G0085900, Spipo2G0086600, Spipo2G0086900, Spipo2G0087300, Spipo2G0087500, Spipo2G0087900, Spipo2G0088900, Spipo2G0090700, Spipo2G0090800, Spipo2G0091900, Spipo2G0092100, Spipo2G0092300, Spipo2G0092600, Spipo2G0092700, Spipo2G0092900, Spipo2G0093200, Spipo2G0093600, Spipo2G0094200, Spipo2G0095000, Spipo2G0095300, Spipo2G0095700, Spipo2G0095800, Spipo2G0096100, Spipo2G0097100, Spipo2G0097400,
Spipo2G0097600, Spipo2G0097800, Spipo2G0098100, Spipo2G0098400, Spipo2G0098600, Spipo2G0098700, Spipo2G0099800, Spipo2G0099900, Spipo2G0100300, Spipo2G0100400, Spipo2G0100500, Spipo2G0100600, Spipo2G0100900, Spipo2G0101800, Spipo2G0102100, Spipo2G0102500, Spipo2G0102600, Spipo2G0103600, Spipo2G0104600, Spipo2G0104900, Spipo2G0105000, Spipo2G0105300, Spipo2G0105700, Spipo2G0106400, Spipo2G0106500

Regulon: Spipo7G0068000 targets
